Pathway: Nitrogen metabolism - Kolteria novifilia
KEGG pathway knv00910
Organism: Kolteria novifilia (Prokaryotes > Bacteria > Planctomycetota > Kolteria)
Genes are placed on KEGG's reference pathway by orthology. The organism may not use every step.
Only part of this genome's gene assignments is listed here.
Class: Metabolism > Energy metabolism

The biological process of the nitrogen cycle is a complex interplay among different microorganisms catalyzing different reactions, where nitrogen is found in various oxidation states ranging from +5 in nitrate to -3 in ammonia. The core nitrogen cycle involves four reduction pathways and two oxidation pathways. Nitrogen fixation is the process of reducing atmospheric molecular nitrogen to ammonia, a biologically useful reduced form incorporated into amino acids and other vital compounds. The ability of fixing atmospheric nitrogen by the nitrogenase enzyme complex is present in restricted prokaryotes (diazotrophs). The other reduction pathways are assimilatory nitrate reduction and dissimilatory nitrate reduction both for conversion to ammonia, and denitrification. Denitrification is a respiration in which nitrate or nitrite is reduced as a terminal electron acceptor under low oxygen or anoxic conditions, producing gaseous nitrogen compounds (N2, NO and N2O) to the atmosphere. The two oxidation pathways are nitrification and anaerobic ammonium oxidation (anammox). Nitrification is the oxidation of ammonia (NH3) with oxygen into nitrite followed by the oxidation of nitrite into nitrate. The first step is performed by ammonia-oxidizing microorganisms (e.g., Nitrosomonas and Nitrosococcus) and the second step by nitrite-oxidizing microorganisms (e.g., Nitrobacter). Anammox is a biochemical process of oxidizing ammonium (NH4+) into dinitrogen gas (N2) using nitrite as an electron acceptor. It occurs in the anammoxosome, a membrane bound compartment inside the cytoplasm, of anammox bacteria (e.g., Planctomycetes).

Reactions
* Nitrite => Ammonia. Ammonia + 2 H2O + 6 Ferricytochrome c <=> Nitrite + 6 Ferrocytochrome c + 6 H+ (R05712, EC 1.7.2.2). Catalysed by nitrite reductase (cytochrome c-552): nrfA (Pan216_35870); cytochrome c nitrite reductase small subunit: nrfH (Pan216_35860).
* Ammonia => L-Glutamine. ATP + L-Glutamate + Ammonia <=> ADP + Orthophosphate + L-Glutamine (R00253, EC 6.3.1.2). Catalysed by glutamine synthetase: glnA_1 (Pan216_06730), glnA_2 (Pan216_14030).
* L-Glutamine => L-Glutamate. 2 L-Glutamate + 2 Oxidized ferredoxin <=> L-Glutamine + 2-Oxoglutarate + 2 Reduced ferredoxin + 2 H+ (R00021, EC 1.4.7.1). Catalysed by glutamate synthase (ferredoxin): gltS (Pan216_31280).
* L-Glutamate <=> Ammonia. L-Glutamate + NAD+ + H2O <=> 2-Oxoglutarate + Ammonia + NADH + H+ (R00243, EC 1.4.1.3). Catalysed by glutamate dehydrogenase (NAD(P)+): gdhA_2 (Pan216_43420).
* L-Glutamate <=> Ammonia. L-Glutamate + NADP+ + H2O <=> 2-Oxoglutarate + Ammonia + NADPH + H+ (R00248, EC 1.4.1.3, 1.4.1.4). Catalysed by glutamate dehydrogenase (NAD(P)+): gdhA_2; glutamate dehydrogenase (NADP+): gdhA_1 (Pan216_24960).
* CO2 => HCO3-. HCO3- + H+ <=> CO2 + H2O (R10092, EC 4.2.1.1). Catalysed by carbonic anhydrase: cah_2 (Pan216_53330).

Other genes on the map
* nasA (Pan216_13460): MFS transporter, NNP family, nitrate/nitrite transporter [K02575]
